Methionine biosynthesis in Azoarcus KH32C

Genome GCF_000349945.1 (Betaproteobacteria); 6 of 10 orthologous groups present.

- ThrA, Homoserine dehydrogenase (COG0460; EC 1.1.1.3): AZKH_RS14620 (WP_015436560.1, 436 aa)
  (1) L-homoserine + NAD(+) = L-aspartate 4-semialdehyde + NADH + H(+). (2) L-homoserine + NADP(+) = L-aspartate 4-semialdehyde + NADPH + H(+)
- MET2, Homoserine O-acetyltransferase (COG2021; EC 2.3.1.31): AZKH_RS22515 (WP_015438114.1, 375 aa)
  L-homoserine + acetyl-CoA = O-acetyl-L-homoserine + CoA
- MET17, O-acetylhomoserine sulfhydrylase (COG2873; EC 2.5.1.49): AZKH_RS11970 (WP_015436032.1, 423 aa), AZKH_RS15015 (WP_015436639.1, 434 aa), AZKH_RS24840 (WP_015452064.1, 414 aa)
  O-acetyl-L-homoserine + methanethiol = L-methionine + acetate + H(+)
- MetH1, Methionine synthase I (cobalamin-dependent), methyltransferase domain (COG0646; EC 2.1.1.13): AZKH_RS21740 (WP_015437962.1, 1229 aa)
  (6S)-5-methyl-5,6,7,8-tetrahydrofolate + L-homocysteine = (6S)-5,6,7,8-tetrahydrofolate + L-methionine
- MetH2, Methionine synthase I, cobalamin-binding domain (COG1410; EC 2.1.1.13): AZKH_RS21740 (WP_015437962.1, 1229 aa), AZKH_RS23645 (WP_015451822.1, 313 aa)
  (6S)-5-methyl-5,6,7,8-tetrahydrofolate + L-homocysteine = (6S)-5,6,7,8-tetrahydrofolate + L-methionine
- MetK, S-adenosylmethionine synthetase (COG0192; EC 2.5.1.6): AZKH_RS02715 (WP_015434202.1, 388 aa)
  L-methionine + ATP + H2O = S-adenosyl-L-methionine + phosphate + diphosphate
Not found in this genome: MetA (COG1897), MetC (COG0626), MetE (COG0620), MetK2 (COG1812)
